Tricarboxylic acid cycle in Brasilonema sennae CENA114

Class: Carbohydrate metabolism. Proteins placed by automatic annotation (unreviewed entries).

Sub-pathway: (S)-malate from fumarate
Step 1 of 1: fumarate hydratase (EC 4.2.1.2). Genes: fumC (DP114_01855, A0A856M6L6)
  (S)-malate = fumarate + H2O [RHEA:12460]

Sub-pathway: isocitrate from oxaloacetate
Step 1 of 2: citrate synthase (unknown stereospecificity) (EC 2.3.3.16); citrate (Si)-synthase (EC 2.3.3.1). Genes: DP114_04260 (A0A856MA37)
  oxaloacetate + acetyl-CoA + H2O = citrate + CoA + H(+) [RHEA:16845]
Step 2 of 2: aconitate hydratase (EC 4.2.1.3); 2-methylisocitrate dehydratase (EC 4.2.1.99). Genes: acnB (DP114_23270, A0A856MGD5)
  citrate = D-threo-isocitrate [RHEA:10336]
  (2S,3R)-3-hydroxybutane-1,2,3-tricarboxylate = 2-methyl-cis-aconitate + H2O [RHEA:17941]
